Organism: Vaccinium macrocarpon
Source: MapMan bin assignment (PLAZA 5.0)

Genes assigned to this bin (1):
- vmacro05550

MapMan bin: RNA biosynthesis > RNA polymerase II-dependent transcription > transcription elongation > ELONGATOR transcription elongation complex > component ELP5
Identifier: 15.3.5.2.5
Parent bin: RNA biosynthesis > RNA polymerase II-dependent transcription > transcription elongation > ELONGATOR transcription elongation complex
